Target: SEC23IP
Organism: Homo sapiens
Evidence: text mining, prediction, high-throughput screens or automatic expansion of pathway diagrams; not curated as such by hand
Identifier: Q9Y6Y8
Protein name: SEC23-interacting protein

Text-mined or predicted regulation:
- HIF1A (Hypoxia-inducible factor 1-alpha) regulates transcription of SEC23IP [ARACNe-GTEx, HTRIdb, PAZAR, DoRothEA confidence D; PMID 19828020]
- RUNX1 (Runt-related transcription factor 1) regulates transcription of SEC23IP [PAZAR, DoRothEA confidence D; PMID 20019798]
- Transcription factors without a cited paper, each regulates transcription of SEC23IP: CEBPA, CTCF, E2F1, EGR1, ETS1, FOS, FOXA1, HNF4A, MITF, PRDM14, TFAP2C [PAZAR, DoRothEA confidence D]; GLYR1 [ReMap, DoRothEA confidence D]; STAT1 [ARACNe-GTEx, PAZAR, DoRothEA confidence D]; YY1 [ENCODE-proximal]